A KEGG organism pathway
Organism: Dysgonomonas sp. HDW5A (Prokaryotes > Bacteria > Bacteroidota > Dysgonomonas)
Projected from a reference pathway through KEGG orthologs, so not all of it need apply to this organism.

## Reaction sequence 1 (genes listed for only part of it)
1) GTP => Formamidopyrimidine nucleoside triphosphate. GTP + H2O <=> Formamidopyrimidine nucleoside triphosphate (R00428, EC 3.5.4.16). Catalysed by GTP cyclohydrolase IA: folE (G7050_06350).
2) Formamidopyrimidine nucleoside triphosphate => 2,5-Diaminopyrimidine nucleoside triphosphate. Formamidopyrimidine nucleoside triphosphate + H2O <=> 2,5-Diaminopyrimidine nucleoside triphosphate + Formate (R05046, EC 3.5.4.16). Catalysed by GTP cyclohydrolase IA: folE.
3) 2,5-Diaminopyrimidine nucleoside triphosphate <=> 2,5-Diamino-6-(5'-triphosphoryl-3',4'-trihydroxy-2'-oxopentyl)-amino-4-oxopyrimidine (R05048, EC 3.5.4.16). Catalysed by GTP cyclohydrolase IA: folE.
4) 2,5-Diamino-6-(5'-triphosphoryl-3',4'-trihydroxy-2'-oxopentyl)-amino-4-oxopyrimidine => 7,8-Dihydroneopterin 3'-triphosphate. 7,8-Dihydroneopterin 3'-triphosphate + H2O <=> 2,5-Diamino-6-(5'-triphosphoryl-3',4'-trihydroxy-2'-oxopentyl)-amino-4-oxopyrimidine (R04639, EC 3.5.4.16). Catalysed by GTP cyclohydrolase IA: folE.
5) 7,8-Dihydroneopterin 3'-triphosphate => Dihydroneopterin phosphate. Reaction R04638. No gene is listed for this step.
6) Dihydroneopterin phosphate => 7,8-Dihydroneopterin. Reaction R04621. No gene is listed for this step.
* Alternative to steps 5-6: 7,8-Dihydroneopterin 3'-triphosphate => 7,8-Dihydroneopterin. 7,8-Dihydroneopterin 3'-triphosphate + 3 H2O <=> 7,8-Dihydroneopterin + 3 Orthophosphate (R04620, EC 3.1.3.1). Catalysed by alkaline phosphatase: G7050_03985, G7050_14385.
7) 7,8-Dihydroneopterin => 6-(Hydroxymethyl)-7,8-dihydropterin. 7,8-Dihydroneopterin <=> Glycolaldehyde + 6-(Hydroxymethyl)-7,8-dihydropterin (R03504, EC 4.1.2.25). Catalysed by 7,8-dihydroneopterin aldolase/epimerase/oxygenase: folB (G7050_04030).
8) 6-(Hydroxymethyl)-7,8-dihydropterin => 6-Hydroxymethyl-7,8-dihydropterin diphosphate. ATP + 6-(Hydroxymethyl)-7,8-dihydropterin <=> AMP + 6-Hydroxymethyl-7,8-dihydropterin diphosphate (R03503, EC 2.7.6.3). Catalysed by 2-amino-4-hydroxy-6-hydroxymethyldihydropteridine diphosphokinase: folK (G7050_12120), G7050_16740.
9) From the product of step 7: 6-(Hydroxymethyl)-7,8-dihydropterin => Dihydropteroate. 6-(Hydroxymethyl)-7,8-dihydropterin + 4-Aminobenzoate <=> Dihydropteroate + H2O (R03066, EC 2.5.1.15). Catalysed by dihydropteroate synthase: folP (G7050_00770).
10) From the product of step 8: 6-Hydroxymethyl-7,8-dihydropterin diphosphate => Dihydropteroate. 6-Hydroxymethyl-7,8-dihydropterin diphosphate + 4-Aminobenzoate <=> Diphosphate + Dihydropteroate (R03067, EC 2.5.1.15). Catalysed by dihydropteroate synthase: folP.
11) Dihydropteroate => Dihydrofolate. ATP + Dihydropteroate + L-Glutamate <=> ADP + Orthophosphate + Dihydrofolate (R02237, EC 6.3.2.12, 6.3.2.17). Catalysed by dihydrofolate synthase / folylpolyglutamate synthase: G7050_04160.
12) Dihydrofolate <=> Tetrahydrofolate. Tetrahydrofolate + NAD+ <=> Dihydrofolate + NADH + H+ (R00936, EC 1.5.1.3). Catalysed by dihydrofolate reductase: G7050_10340. Alternatively: Tetrahydrofolate + NADP+ <=> Dihydrofolate + NADPH + H+ (R00939, EC 1.5.1.3). Catalysed by dihydrofolate reductase: G7050_10340.

## Reaction sequence 2
1) GTP => Formamidopyrimidine nucleoside triphosphate. Reaction R00428 (folE), as in step 1 of reaction sequence 1.
2) Formamidopyrimidine nucleoside triphosphate => 2,5-Diaminopyrimidine nucleoside triphosphate. Reaction R05046 (folE), as in step 2 of reaction sequence 1.
3) 2,5-Diaminopyrimidine nucleoside triphosphate => 2,5-Diamino-6-(5'-triphosphoryl-3',4'-trihydroxy-2'-oxopentyl)-amino-4-oxopyrimidine. Reaction R05048 (folE), as in step 3 of reaction sequence 1.
4) 2,5-Diamino-6-(5'-triphosphoryl-3',4'-trihydroxy-2'-oxopentyl)-amino-4-oxopyrimidine => 7,8-Dihydroneopterin 3'-triphosphate. Reaction R04639 (folE), as in step 4 of reaction sequence 1.
5) 7,8-Dihydroneopterin 3'-triphosphate => 6-Carboxy-5,6,7,8-tetrahydropterin. 7,8-Dihydroneopterin 3'-triphosphate + H2O <=> 6-Carboxy-5,6,7,8-tetrahydropterin + Acetaldehyde + Triphosphate (R09959, EC 4.1.2.50). Catalysed by 6-pyruvoyltetrahydropterin/6-carboxytetrahydropterin synthase: queD (G7050_09200).
6) 6-Carboxy-5,6,7,8-tetrahydropterin => 7-Carboxy-7-carbaguanine. 6-Carboxy-5,6,7,8-tetrahydropterin <=> 7-Carboxy-7-carbaguanine + Ammonia (R10002, EC 4.3.99.3). Catalysed by 7-carboxy-7-deazaguanine synthase: G7050_09205.
7) 7-Carboxy-7-carbaguanine => 7-Cyano-7-carbaguanine. 2 ATP + Ammonia + 7-Carboxy-7-carbaguanine <=> 2 AMP + 2 Diphosphate + 7-Cyano-7-carbaguanine (R09978, EC 6.3.4.20). Catalysed by 7-cyano-7-deazaguanine synthase: queC (G7050_12950).
8) 7-Cyano-7-carbaguanine => 7-Aminomethyl-7-carbaguanine. 7-Aminomethyl-7-carbaguanine + 2 NADP+ <=> 7-Cyano-7-carbaguanine + 2 NADPH + 2 H+ (R07605, EC 1.7.1.13). Catalysed by 7-cyano-7-deazaguanine reductase: queF (G7050_12940).

## Further reactions
* GTP => 2,5-Diamino-6-(5-phospho-D-ribosylamino)pyrimidin-4(3H)-one. GTP + 4 H2O <=> Formate + 2,5-Diamino-6-(5-phospho-D-ribosylamino)pyrimidin-4(3H)-one + 2 Orthophosphate (R00425, EC 3.5.4.25). Catalysed by 3,4-dihydroxy 2-butanone 4-phosphate synthase / GTP cyclohydrolase II: G7050_16330.
* 7,8-Dihydroneopterin 3'-triphosphate => 6-Pyruvoyltetrahydropterin. 7,8-Dihydroneopterin 3'-triphosphate <=> 6-Pyruvoyltetrahydropterin + Triphosphate (R04286, EC 4.2.3.12). Catalysed by 6-pyruvoyltetrahydropterin/6-carboxytetrahydropterin synthase: queD.
* 7,8-Dihydroneopterin => 7,8-Dihydroxanthopterin. 7,8-Dihydroneopterin + Oxygen <=> 7,8-Dihydroxanthopterin + Formate + Glycolaldehyde (R11037, EC 1.13.11.81). Catalysed by 7,8-dihydroneopterin aldolase/epimerase/oxygenase: folB.
* 7,8-Dihydroneopterin <=> 7,8-Dihydromonapterin (R11073, EC 5.1.99.8). Catalysed by 7,8-dihydroneopterin aldolase/epimerase/oxygenase: folB.
* Dihydrofolate <=> Folate. Dihydrofolate + NAD+ <=> Folate + NADH + H+ (R02235, EC 1.5.1.3). Catalysed by dihydrofolate reductase: G7050_10340.
* Folate => Tetrahydrofolate. Tetrahydrofolate + 2 NAD+ <=> Folate + 2 NADH + 2 H+ (R00937, EC 1.5.1.3). Catalysed by dihydrofolate reductase: G7050_10340.
* Tetrahydrofolate <=> THF-L-glutamate. ATP + Tetrahydrofolate + L-Glutamate <=> ADP + Orthophosphate + THF-L-glutamate (R00942, EC 6.3.2.17). Catalysed by dihydrofolate synthase / folylpolyglutamate synthase: G7050_04160.
* Folate => Tetrahydrofolate. Tetrahydrofolate + 2 NADP+ <=> Folate + 2 NADPH + 2 H+ (R00940, EC 1.5.1.3). Catalysed by dihydrofolate reductase: G7050_10340.
* Dihydrofolate <=> Folate. Dihydrofolate + NADP+ <=> Folate + NADPH + H+ (R02236, EC 1.5.1.3). Catalysed by dihydrofolate reductase: G7050_10340.
* 7,8-Dihydrobiopterin => Tetrahydrobiopterin. Tetrahydrobiopterin + NADP+ <=> 7,8-Dihydrobiopterin + NADPH + H+ (R11765, EC 1.5.1.3). Catalysed by dihydrofolate reductase: G7050_10340.
* Chorismate => 4-Amino-4-deoxychorismate. Chorismate + L-Glutamine <=> 4-Amino-4-deoxychorismate + L-Glutamate (R01716, EC 2.6.1.85). Catalysed by para-aminobenzoate synthetase component I: G7050_13085.
* 4-Amino-4-deoxychorismate => 4-Aminobenzoate. 4-Amino-4-deoxychorismate <=> 4-Aminobenzoate + Pyruvate (R05553, EC 4.1.3.38). Catalysed by 4-amino-4-deoxychorismate lyase: G7050_13090.
* THF-polyglutamate <=> THF-polyglutamate. ATP + THF-polyglutamate(n) + L-Glutamate <=> ADP + Orthophosphate + THF-polyglutamate(n+1) (R04241, EC 6.3.2.17). Catalysed by dihydrofolate synthase / folylpolyglutamate synthase: G7050_04160.

## Compounds on the reference map, across all species
GTP; Tetrahydrofolate; 5-Phospho-alpha-D-ribose 1-diphosphate; 4-Hydroxybenzoate; Chorismate; Glycolaldehyde; Dihydrobiopterin; Tetrahydrobiopterin; Dihydrofolate; Folate; 4-Aminobenzoate; Sepiapterin; Dihydropteroate; 5,6,7,8-Tetrahydromethanopterin; 6-(Hydroxymethyl)-7,8-dihydropterin; 2,5-Diamino-6-(5-phospho-D-ribosylamino)pyrimidin-4(3H)-one; Pyrimidodiazepine; 7,8-Dihydrobiopterin; THF-polyglutamate; 6-Pyruvoyltetrahydropterin; 6-Lactoyl-5,6,7,8-tetrahydropterin; 6-Hydroxymethyl-7,8-dihydropterin diphosphate; 7,8-Dihydroneopterin; 7,8-Dihydroneopterin 3'-triphosphate; Formamidopyrimidine nucleoside triphosphate; 2,5-Diaminopyrimidine nucleoside triphosphate; Molybdopterin; Dihydroneopterin phosphate; Neopterin; 7,8-Dihydromethanopterin; 2,5-Diamino-6-(5'-triphosphoryl-3',4'-trihydroxy-2'-oxopentyl)-amino-4-oxopyrimidine; Biopterin; THF-L-glutamate; 4-Amino-4-deoxychorismate; 4a-Hydroxytetrahydrobiopterin; 7-Cyano-7-carbaguanine; 7-Aminomethyl-7-carbaguanine; Molybdoenzyme molybdenum cofactor; Precursor Z; Tetrahydrosarcinapterin; Adenylated molybdopterin; Guanylyl molybdenum cofactor; 6-Carboxy-5,6,7,8-tetrahydropterin; 7-Carboxy-7-carbaguanine; L-threo-Tetrahydrobiopterin; 4-(beta-D-Ribofuranosyl)aniline 5'-phosphate; N-[(7,8-Dihydropterin-6-yl)methyl]-4-(beta-D-ribofuranosyl)aniline 5'-phosphate; 7,8-Dihydroneopterin 2'-phosphate; 7,8-Dihydroneopterin 2',3'-cyclic phosphate; 5,6,7,8-Tetrahydromonapterin; 7,8-Dihydromonapterin; 7,8-Dihydroxanthopterin; 7,8-Dihydromonapterin 3'-triphosphate; 4-(beta-D-Ribofuranosyl)phenol 5'-phosphate; (8S)-3',8-Cyclo-7,8-dihydroguanosine 5'-triphosphate; Cytidylyl molybdenum cofactor; Thio-molybdenum cofactor; 6-(1'-Hydroxy-2'-oxopropyl)-tetrahydropterin

The pathway described above: Folate biosynthesis - Dysgonomonas sp. HDW5A
KEGG pathway dys00790
Class: Metabolism > Metabolism of cofactors and vitamins

## Modules complete in this genome
* Tetrahydrofolate biosynthesis, GTP => THF (M00126)
* PreQ1 biosynthesis, GTP => 7-Aminomethyl-7-deazaguanine (M00988)

## Related pathways
* Purine metabolism; Benzoate degradation; Phenylalanine, tyrosine and tryptophan biosynthesis; One carbon pool by folate; Methane metabolism
